Organism: Homo sapiens

Predicted complexes listed under this subunit:
CCDC91, [this subunit] [hu.MAP3]

Subunit: ANGPTL3